Pathway: Lysosome - Crassostrea virginica (eastern oyster)
KEGG pathway cvn04142
Organism: Crassostrea virginica (eastern oyster) (Eukaryotes > Animals > other Protostomes > Mollusks)
Genes are placed on KEGG's reference pathway by orthology. The organism may not use every step.
Class: Cellular Processes > Transport and catabolism

[Genes]
  111122264: V-type proton ATPase 116 kDa subunit a-like isoform X1 [K02154]
  111135828: V-type proton ATPase subunit d 1-like [K02146]
  111134337: V-type proton ATPase subunit H-like isoform X1 [K02144]
  111106467: V-type proton ATPase subunit S1-like [K03662]
  111107316: V-type proton ATPase subunit S1-like isoform X1 [K03662]
  111123623: V-type proton ATPase 16 kDa proteolipid subunit-like [K02155]
  111118152: V-type proton ATPase 21 kDa proteolipid subunit-like [K03661]
  111127911: dmX-like protein 2 isoform X1 [K24155]
  111128029: dmX-like protein 2 isoform X1 [K24155]
  111134999: LOW QUALITY PROTEIN: WD repeat-containing protein 7-like [K24738]
  111105249: oxidation resistance protein 1-like isoform X1 [K25442]
  111111564: cathepsin B-like [K01363; EC 3.4.22.1]
  111107171: dipeptidyl peptidase 1-like isoform X1 [K01275; EC 3.4.14.1]
  111133529: lysosomal aspartic protease-like isoform X1 [K01379; EC 3.4.23.5]
  111138065: cathepsin L-like isoform X1 [K01373; EC 3.4.22.41]
  111113025: cathepsin L1-like isoform X1 [K01365; EC 3.4.22.15]
  111113026: cathepsin L1-like [K01365; EC 3.4.22.15]
  111113028: cathepsin L1-like [K01365; EC 3.4.22.15]
  111113029: cathepsin L1-like [K01365; EC 3.4.22.15]
  111123154: cathepsin O-like [K01374; EC 3.4.22.42]
  111126013: cathepsin O-like [K01374; EC 3.4.22.42]
  111128494: legumain-like isoform X1 [K01369; EC 3.4.22.34]
  111129158: LOW QUALITY PROTEIN: legumain-like [K01369; EC 3.4.22.34]
  111113388: LOW QUALITY PROTEIN: beta-galactosidase-like [K12309; EC 3.2.1.23]
  111120703: lysosomal alpha-glucosidase-like isoform X1 [K12316; EC 3.2.1.20]
  111128507: glucosylceramidase-like [K01201; EC 3.2.1.45]
  111129123: glucosylceramidase-like [K01201; EC 3.2.1.45]
  111136200: alpha-L-iduronidase-like isoform X1 [K01217; EC 3.2.1.76]
  111104087: alpha-N-acetylgalactosaminidase-like [K01204; EC 3.2.1.49]
  111104138: alpha-N-acetylgalactosaminidase-like [K01204; EC 3.2.1.49]
  111125097: LOW QUALITY PROTEIN: alpha-N-acetylgalactosaminidase-like [K01204; EC 3.2.1.49]
  111125814: alpha-N-acetylgalactosaminidase-like [K01204; EC 3.2.1.49]
  111119282: alpha-N-acetylglucosaminidase-like isoform X1 [K01205; EC 3.2.1.50]
  111133742: galactocerebrosidase-like isoform X1 [K01202; EC 3.2.1.46]
  111135080: beta-glucuronidase-like [K01195; EC 3.2.1.31]
  111106777: alpha-L-fucosidase-like [K01206; EC 3.2.1.51]
  111106920: plasma alpha-L-fucosidase-like [K01206; EC 3.2.1.51]
  111106921: plasma alpha-L-fucosidase-like [K01206; EC 3.2.1.51]
  111106922: alpha-L-fucosidase-like [K01206; EC 3.2.1.51]
  111106924: alpha-L-fucosidase-like [K01206; EC 3.2.1.51]
  111106925: plasma alpha-L-fucosidase-like [K01206; EC 3.2.1.51]
  111106926: plasma alpha-L-fucosidase-like isoform X1 [K01206; EC 3.2.1.51]
  111106927: alpha-L-fucosidase-like [K01206; EC 3.2.1.51]
  111106928: plasma alpha-L-fucosidase-like [K01206; EC 3.2.1.51]
  111106929: alpha-L-fucosidase-like [K01206; EC 3.2.1.51]
  111106930: LOW QUALITY PROTEIN: plasma alpha-L-fucosidase-like [K01206; EC 3.2.1.51]
  111108433: alpha-L-fucosidase-like isoform X1 [K01206; EC 3.2.1.51]
  111111095: alpha-L-fucosidase-like [K01206; EC 3.2.1.51]
  111119238: alpha-L-fucosidase-like [K01206; EC 3.2.1.51]
  111119431: alpha-L-fucosidase-like [K01206; EC 3.2.1.51]
  111119432: alpha-L-fucosidase-like [K01206; EC 3.2.1.51]
  111119433: alpha-L-fucosidase-like [K01206; EC 3.2.1.51]
  111119434: alpha-L-fucosidase-like [K01206; EC 3.2.1.51]
  111119435: alpha-L-fucosidase-like [K01206; EC 3.2.1.51]
  111120038: alpha-L-fucosidase-like [K01206; EC 3.2.1.51]
  111120039: alpha-L-fucosidase-like [K01206; EC 3.2.1.51]
  111120040: alpha-L-fucosidase-like [K01206; EC 3.2.1.51]
  111120041: alpha-L-fucosidase-like [K01206; EC 3.2.1.51]
  111123898: alpha-L-fucosidase-like [K01206; EC 3.2.1.51]
  111127514: beta-hexosaminidase subunit alpha-like [K12373; EC 3.2.1.52]
  111131382: LOW QUALITY PROTEIN: beta-hexosaminidase subunit beta-like [K12373; EC 3.2.1.52]
  111131384: beta-hexosaminidase subunit beta-like isoform X1 [K12373; EC 3.2.1.52]
  111133398: uncharacterized protein LOC111133398 isoform X1 [K12373; EC 3.2.1.52]
  111133444: beta-hexosaminidase subunit beta-like [K12373; EC 3.2.1.52]
  111133929: beta-hexosaminidase subunit alpha-like isoform X1 [K12373; EC 3.2.1.52]
  111123884: LOW QUALITY PROTEIN: beta-mannosidase-like [K01192; EC 3.2.1.25]
  111119850: LOW QUALITY PROTEIN: lysosomal alpha-mannosidase-like [K12311; EC 3.2.1.24]
  111119851: LOW QUALITY PROTEIN: lysosomal alpha-mannosidase-like [K12311; EC 3.2.1.24]
  111134231: hyaluronidase-1-like [K01197; EC 3.2.1.35]
  111105811: arylsulfatase J-like isoform X1 [K01135; EC 3.1.6.12]
  111122842: arylsulfatase B-like [K01135; EC 3.1.6.12]
  111123113: arylsulfatase B-like isoform X1 [K01135; EC 3.1.6.12]
  111123348: arylsulfatase J-like isoform X1 [K01135; EC 3.1.6.12]
  111126258: arylsulfatase B-like [K01135; EC 3.1.6.12]
  111126259: arylsulfatase B-like [K01135; EC 3.1.6.12]
  111126699: arylsulfatase B-like [K01135; EC 3.1.6.12]
  111126700: arylsulfatase B-like [K01135; EC 3.1.6.12]
  111128025: arylsulfatase B-like [K01135; EC 3.1.6.12]
  111128443: arylsulfatase B-like [K01135; EC 3.1.6.12]
  111135087: arylsulfatase B-like [K01135; EC 3.1.6.12]
  111134369: N-acetylgalactosamine-6-sulfatase-like [K01132; EC 3.1.6.4]
  111134371: N-acetylgalactosamine-6-sulfatase-like [K01132; EC 3.1.6.4]
  111113469: TAF5-like RNA polymerase II p300/CBP-associated factor-associated factor 65 kDa subunit 5L [K01137; EC 3.1.6.14]
  111119188: TAF5-like RNA polymerase II p300/CBP-associated factor-associated factor 65 kDa subunit 5L [K01137; EC 3.1.6.14]
  111125726: iduronate 2-sulfatase-like isoform X1 [K01136; EC 3.1.6.13]
  111120539: N-sulphoglucosamine sulphohydrolase-like [K01565; EC 3.10.1.1]
  111134947: gastric triacylglycerol lipase-like [K01052; EC 3.1.1.13]
  111134948: lysosomal acid lipase/cholesteryl ester hydrolase-like [K01052; EC 3.1.1.13]
  111135761: LOW QUALITY PROTEIN: group XV phospholipase A2-like [K06129; EC 3.1.1.5]
  111120206: deoxyribonuclease-2-alpha-like [K01158; EC 3.1.22.1]
  111123225: deoxyribonuclease-2-alpha-like [K01158; EC 3.1.22.1]
  111125975: deoxyribonuclease-2-alpha-like isoform X1 [K01158; EC 3.1.22.1]
  111125976: plancitoxin-1-like isoform X1 [K01158; EC 3.1.22.1]
  111125977: plancitoxin-1-like [K01158; EC 3.1.22.1]
  111125979: plancitoxin-1-like [K01158; EC 3.1.22.1]
  111126044: plancitoxin-1-like isoform X1 [K01158; EC 3.1.22.1]
  111111031: lysosomal acid phosphatase-like [K14410; EC 3.1.3.2]
  111115087: lysosomal acid phosphatase-like [K14410; EC 3.1.3.2]
  111122369: LOW QUALITY PROTEIN: tartrate-resistant acid phosphatase type 5-like [K14379; EC 3.1.3.2]
  111132893: sphingomyelin phosphodiesterase-like [K12350; EC 3.1.4.12]
  111123509: N(4)-(Beta-N-acetylglucosaminyl)-L-asparaginase- like [K01444; EC 3.5.1.26]
  111127014: N(4)-(Beta-N-acetylglucosaminyl)-L-asparaginase- like [K01444; EC 3.5.1.26]
  111127257: N(4)-(Beta-N-acetylglucosaminyl)-L-asparaginase- like [K01444; EC 3.5.1.26]
  111129917: N(4)-(Beta-N-acetylglucosaminyl)-L-asparaginase- like isoform X1 [K01444; EC 3.5.1.26]
  111121876: prosaposin-like [K12382]
  111122386: prosaposin-like [K12382]
  111102760: LOW QUALITY PROTEIN: ganglioside GM2 activator-like [K12383]
  111123646: LOW QUALITY PROTEIN: ganglioside GM2 activator-like [K12383]
  111125083: ganglioside GM2 activator-like [K12383]
  111128341: uncharacterized protein LOC111128341 [K12383]
  111117595: palmitoyl-protein thioesterase 1-like [K01074; EC 3.1.2.22]
  111121750: palmitoyl-protein thioesterase 1-like [K01074; EC 3.1.2.22]
  111122937: lysosomal thioesterase PPT2-like isoform X1 [K01074; EC 3.1.2.22]
  111123546: lysosomal thioesterase PPT2-A-like isoform X1 [K01074; EC 3.1.2.22]
  111123547: lysosomal thioesterase PPT2-A-like [K01074; EC 3.1.2.22]
  111134525: lysosome-associated membrane glycoprotein 1-like [K06528]
  111124716: CD63 antigen-like [K06497]
  111117672: LOW QUALITY PROTEIN: Niemann-Pick C1 protein-like [K12385]
  111117743: Niemann-Pick C1 protein-like [K12385]
  111119644: patched domain-containing protein 3-like isoform X1 [K12385]
  111120692: patched domain-containing protein 3-like isoform X1 [K12385]
  111109623: epididymal secretory protein E1-like [K13443]
  111128921: epididymal secretory protein E1-like [K13443]
  111129681: epididymal secretory protein E1-like [K13443]
  111130084: epididymal secretory protein E1-like [K13443]
  111131391: epididymal secretory protein E1-like [K13443]
  111136883: epididymal secretory protein E1-like [K13443]
  111122107: cystinosin-like [K12386]
  111099941: sialin-like [K12301]
  111114587: sialin-like [K12301]
  111118312: sialin-like [K12301]
  111133233: sialin-like [K12301]
  111134435: uncharacterized transporter slc-17.2-like [K12301]
  111134436: uncharacterized transporter slc-17.2-like isoform X1 [K12301]
  111137174: sialin-like [K12301]
  111137266: sialin-like [K12301]
  111099678: natural resistance-associated macrophage protein 2-like [K21398]
  111114901: natural resistance-associated macrophage protein 2-like isoform X1 [K21398]
  111123368: natural resistance-associated macrophage protein 2-like [K21398]
  111119169: lysosomal-associated transmembrane protein 4A-like [K12387]
  111110600: LOW QUALITY PROTEIN: battenin-like [K12389]
  111118027: battenin-like [K12389]
  111119208: battenin-like isoform X1 [K12389]
  111125418: LOW QUALITY PROTEIN: ceroid-lipofuscinosis neuronal protein 5-like [K12390]
  111102638: major facilitator superfamily domain-containing protein 8-like [K12307]
  111127108: major facilitator superfamily domain-containing protein 8-like isoform X1 [K12307]
  111127450: major facilitator superfamily domain-containing protein 8-like isoform X1 [K12307]
  111110879: heparan-alpha-glucosaminide N-acetyltransferase-like [K10532; EC 2.3.1.78]
  111110372: sulfatase-modifying factor 1-like [K13444; EC 1.8.3.7]
  111132815: N-acetylglucosamine-1-phosphotransferase subunits alpha/beta-like [K08239; EC 2.7.8.17]
  111119211: N-acetylglucosamine-1-phosphotransferase subunit gamma-like [K10087]
  111132788: N-acetylglucosamine-1-phosphodiester alpha-N-acetylglucosaminidase-like [K01125; EC 3.1.4.45]
  111100622: cation-independent mannose-6-phosphate receptor-like [K06564]
  111100629: cation-independent mannose-6-phosphate receptor-like [K06564]
  111114617: cation-dependent mannose-6-phosphate receptor-like [K10089]
  111115230: cation-dependent mannose-6-phosphate receptor-like [K10089]
  111136731: cation-dependent mannose-6-phosphate receptor-like [K10089]
  111115748: clathrin light chain B-like isoform X1 [K04644]
  111135567: clathrin light chain B-like isoform X1 [K04644]
  111137900: clathrin heavy chain 1 isoform X1 [K04646]
  111133259: AP-1 complex subunit gamma-1-like isoform X1 [K12391]
  111133261: AP-1 complex subunit gamma-1-like isoform X1 [K12391]
  111137183: AP-1 complex subunit beta-1-like [K12392]
  111118971: AP-1 complex subunit mu-1 [K12393]
  111134551: AP-1 complex subunit sigma-2 isoform X1 [K12394]
  111120022: AP-3 complex subunit delta-1-like [K12396]
  111130246: AP-3 complex subunit beta-2-like isoform X1 [K12397]
  111123840: LOW QUALITY PROTEIN: AP-3 complex subunit mu-1-like [K12398]
  111110777: AP-3 complex subunit sigma-2-like [K12399]
  111113412: AP-3 complex subunit sigma-2-like [K12399]
  111114456: AP-4 complex subunit epsilon-1-like isoform X1 [K12400]
  111118438: LOW QUALITY PROTEIN: AP-4 complex subunit beta-1-like [K12401]
  111130268: AP-4 complex subunit mu-like [K12402]
  111128770: AP-4 complex subunit sigma-1-like [K12403]
  111120461: ADP-ribosylation factor-binding protein GGA1-like [K12404]
  111121901: ADP-ribosylation factor-binding protein GGA2-like isoform X1 [K12404]
  111099109: lipopolysaccharide-induced tumor necrosis factor-alpha factor homolog [K19363]
  111105094: cell death-inducing p53-target protein 1 homolog [K19363]
  111118869: LOW QUALITY PROTEIN: lipopolysaccharide-induced tumor necrosis factor-alpha factor homolog [K19363]
  111121104: LOW QUALITY PROTEIN: lipopolysaccharide-induced tumor necrosis factor-alpha factor homolog [K19363]
  111121311: lipopolysaccharide-induced tumor necrosis factor-alpha factor homolog isoform X1 [K19363]
  111121312: lipopolysaccharide-induced tumor necrosis factor-alpha factor homolog [K19363]
  111127658: cell death-inducing p53-target protein 1 homolog [K19363]
  111133850: lipopolysaccharide-induced tumor necrosis factor-alpha factor homolog [K19363]
  111135679: lipopolysaccharide-induced tumor necrosis factor-alpha factor homolog [K19363]
  111135680: cell death-inducing p53-target protein 1 homolog [K19363]
  111135681: lipopolysaccharide-induced tumor necrosis factor-alpha factor homolog [K19363]
  111132449: TLD domain-containing protein 1-like [K27947]
  111138514: TLD domain-containing protein 1-like isoform X1 [K27947]
  111118102: cell death-inducing p53-target protein 1-like isoform X1
  111129848: uncharacterized protein LOC111129848 isoform X1
  111129849: uncharacterized protein LOC111129849 isoform X1
